# Cellular respiration > oxidative phosphorylation > cytochrome c oxidase complex > accessory assembly components > component COX15

Organism: Selaginella moellendorffii
Source: MapMan bin assignment (PLAZA 5.0)

Genes assigned to this bin (1):
- SMO353G0004

Identifier: 2.4.5.2.3
Parent bin: Cellular respiration > oxidative phosphorylation > cytochrome c oxidase complex > accessory assembly components
